Carbohydrate-active enzymes of one genome, by CAZy family (locus or protein name [GenBank protein]).
Glycoside Hydrolases (GH) in 5 proteins; GlycosylTransferases (GT) in 5 proteins; Carbohydrate-Binding Modules (CBM) in 7 proteins

GH23
  KD967_00210 [QUK42799.1]
GH23+CBM50+CBM50
  KD967_03115 [QUK42405.1]
GH57
  KD967_00760 [QUK42897.1]
  KD967_01780 [QUK43068.1]
GH63
  KD967_04625 [QUK42668.1]
GT26
  KD967_01410 [QUK43006.1]
GT28
  KD967_02605 (MurG) [QUK43208.1]
GT51
  KD967_03540 [QUK42476.1]
GT119
  KD967_02485 (RodA) [QUK43191.1]
  KD967_01925 (FtsW) [QUK43094.1]
CBM50
  KD967_00800 [QUK42905.1]
  KD967_00205 [QUK42798.1]
  KD967_01315 [QUK42991.1]
  KD967_03545 [QUK43263.1]
CBM50+CBM50
  KD967_02200 [QUK43143.1]
  KD967_04300 [QUK42614.1]

Name of this entry: Treponema pallidum ItalyGE5b.